Glycerol degradation via glycerol kinase pathway in Jatropha curcas

Class: Polyol metabolism. Proteins placed by automatic annotation (unreviewed entries).

Sub-pathway: sn-glycerol 3-phosphate from glycerol
Step 1 of 1: glycerol kinase (EC 2.7.1.30). Genes: JCGZ_06104 (A0A067KPV2)
  glycerol + ATP = sn-glycerol 3-phosphate + ADP + H(+) [RHEA:21644]
